AGORA2 Citrobacter amalonaticus YG8: Valine, leucine, and isoleucine metabolism
Organism: Citrobacter amalonaticus YG8
28 reactions and 25 genes.

1. (R)-2,3-Dihydroxy-3-methylpentanoate:NADP+ oxidoreductase (23DHMPO), EC 1.1.1.86
   (R)-2,3-Dihydroxy-3-methylpentanoate + NADP+ ⇌ (R)-3-Hydroxy-3-methyl-2-oxopentanoate + H+ + NADPH  (cytosol)
   Genes: Citrobacter_amalonaticus_YG8__.RAST.CDS.4243
   MetaNetX MNXR83171

2. (S)-2-Aceto-2-hydroxybutanoate isomerase (2AHBUTI), EC 1.1.1.86, 5.4.99.3
   (S)-2-Aceto-2-hydroxybutanoate ⇌ (R)-3-Hydroxy-3-methyl-2-oxopentanoate  (cytosol)
   Genes: Citrobacter_amalonaticus_YG8__.RAST.CDS.4243
   MetaNetX MNXR76597

3. acyl-CoA dehydrogenase (Isobutiryl-CoA) (ACOADH2), EC 1.3.8.1
   2 isobutyryl-CoA(4-) + O2 → 2 2-Methylprop-2-enoyl-CoA + 2 H2O  (cytosol)
   Genes: Citrobacter_amalonaticus_YG8__.RAST.CDS.2878
   MetaNetX MNXR428

4. dihydroxy-acid dehydratase (2,3-dihydroxy-3-methylbutanoate) (DHAD1), EC 4.2.1.9
   (R)-2,3-Dihydroxy-3-methylbutanoate → 3-methyl-2-oxobutanoate + H2O  (cytosol)
   Genes: Citrobacter_amalonaticus_YG8__.RAST.CDS.4253 or Citrobacter_amalonaticus_YG8__.RAST.CDS.3425
   MetaNetX MNXR68691

5. 3-methyl-2-oxobutanoate synthase (3MOBS), EC 2.3.3.13, 4.1.3.12
   3-Carboxy-3-hydroxy-4-methylpentanoate + CoA + H+ ⇌ 3-methyl-2-oxobutanoate + Acetyl-CoA + H2O  (cytosol)
   Genes: Citrobacter_amalonaticus_YG8__.RAST.CDS.3362
   MetaNetX MNXR3135

6. Valine Transaminase (VALTA), EC 2.6.1.42, 2.6.1.6
   2-Oxoglutarate + L-valine ⇌ 3-methyl-2-oxobutanoate + L-glutamate  (cytosol)
   Genes: Citrobacter_amalonaticus_YG8__.RAST.CDS.4254
   KEGG R01214; MetaNetX MNXR96230

7. Valine-pyruvate aminotransferase, reversible (VPAMTr), EC 2.6.1.66
   Pyruvate + L-valine ⇌ 3-methyl-2-oxobutanoate + L-alanine  (cytosol)
   Genes: Citrobacter_amalonaticus_YG8__.RAST.CDS.1851
   MetaNetX MNXR5342

8. Isoleucine Transaminase (ILETA), EC 2.6.1.42
   2-Oxoglutarate + L-isoleucine ⇌ 3-methyl-2-oxopentanoate + L-glutamate  (cytosol)
   Genes: Citrobacter_amalonaticus_YG8__.RAST.CDS.4254
   Rhea 24804; KEGG R02199; MetaNetX MNXR96228

9. 2-oxoisovalerate dehydrogenase (acylating; 3-methyl-2-oxopentanoate) (OIVD3), EC 1.2.1.25
   3-methyl-2-oxopentanoate + CoA + NAD+ → 2-methylbutanoyl-CoA(4-) + CO2 + NADH  (cytosol)
   MetaNetX MNXR79602

10. (S)-2-methylbutanoyl-CoA:oxygen 2,3-oxidoreductase (ACOAD20), EC 1.3.8.1
   2 2-methylbutanoyl-CoA(4-) + O2 → 2 2-methylcrotonoyl-CoA(4-) + 2 H2O  (cytosol)
   Genes: Citrobacter_amalonaticus_YG8__.RAST.CDS.2878
   MetaNetX MNXR79601

11. Leucine Transaminase (LEUTA), EC 2.6.1.42, 2.6.1.6, 2.6.1.67
   2-Oxoglutarate + L-leucine ⇌ 4-methyl-2-oxopentanoate + L-glutamate  (cytosol)
   Genes: Citrobacter_amalonaticus_YG8__.RAST.CDS.4254
   Rhea 18324; KEGG R01090; MetaNetX MNXR96229

12. 2-oxoisovalerate dehydrogenase (acylating; 4-methyl-2-oxopentaoate) (OIVD1r), EC 1.2.1.25
   4-methyl-2-oxopentanoate + CoA + NAD+ ⇌ CO2 + Isovaleryl-CoA + NADH  (cytosol)
   MetaNetX MNXR3955

13. Dihydroxy-acid dehydratase (2,3-dihydroxy-3-methylpentanoate) (DHAD2), EC 4.2.1.9
   (R)-2,3-Dihydroxy-3-methylpentanoate → 3-methyl-2-oxopentanoate + H2O  (cytosol)
   Genes: Citrobacter_amalonaticus_YG8__.RAST.CDS.4253 or Citrobacter_amalonaticus_YG8__.RAST.CDS.3425
   MetaNetX MNXR79704

14. 3 hydroxyisobutyrate dehydrogenase (HIBD), EC 1.1.1.31
   3-hydroxy-2-methylpropanoate + NAD+ → 2-methyl-3-oxopropanoate + H+ + NADH  (cytosol)
   Genes: Citrobacter_amalonaticus_YG8__.RAST.CDS.4693 or Citrobacter_amalonaticus_YG8__.RAST.CDS.4175
   MetaNetX MNXR2960

15. 3-isopropylmalate dehydrogenase (EC 1.1.1.85) (IPMDr)
   3-Carboxy-2-hydroxy-4-methylpentanoate + NAD+ ⇌ 3-Carboxy-4-methyl-2-oxopentanoate + H+ + NADH  (cytosol)
   Genes: Citrobacter_amalonaticus_YG8__.RAST.CDS.3363
   MetaNetX MNXR3132

16. 2-Oxo-4-methyl-3-carboxypentanoate decarboxylation (OMCDC), EC 1.1.1.85
   3-Carboxy-4-methyl-2-oxopentanoate + H+ → 4-methyl-2-oxopentanoate + CO2  (cytosol)
   MetaNetX MNXR3962

17. 3-isopropylmalate dehydratase (IPPMIa), EC 4.2.1.33
   3-Carboxy-2-hydroxy-4-methylpentanoate ⇌ 2-Isopropylmaleate + H2O  (cytosol)
   Genes: Citrobacter_amalonaticus_YG8__.RAST.CDS.3365 or Citrobacter_amalonaticus_YG8__.RAST.CDS.3364 or (Citrobacter_amalonaticus_YG8__.RAST.CDS.3364 and Citrobacter_amalonaticus_YG8__.RAST.CDS.3365)
   MetaNetX MNXR3134

18. 2-isopropylmalate hydratase (IPPMIb), EC 4.2.1.33
   2-Isopropylmaleate + H2O ⇌ 3-Carboxy-3-hydroxy-4-methylpentanoate  (cytosol)
   Genes: Citrobacter_amalonaticus_YG8__.RAST.CDS.3365 or Citrobacter_amalonaticus_YG8__.RAST.CDS.3364 or (Citrobacter_amalonaticus_YG8__.RAST.CDS.3365 and Citrobacter_amalonaticus_YG8__.RAST.CDS.3364)
   MetaNetX MNXR3133

19. ketol-acid reductoisomerase (2,3-dihydroxy-3-methylbutanoate) (KARA1), EC 1.1.1.86
   (R)-2,3-Dihydroxy-3-methylbutanoate + NADP+ ⇌ (S)-2-Acetolactate + H+ + NADPH  (cytosol)
   Genes: Citrobacter_amalonaticus_YG8__.RAST.CDS.4243
   MetaNetX MNXR69294

20. 2-Acetolactate pyruvate-lyase (carboxylating) (ACLS_b), EC 2.2.1.6
   (S)-2-Acetolactate + Thiamine diphosphate ⇌ Hydroxy ethyl Thiamin diphosphate + Pyruvate  (cytosol)
   Genes: (Citrobacter_amalonaticus_YG8__.RAST.CDS.1687 or Citrobacter_amalonaticus_YG8__.RAST.CDS.4255 or Citrobacter_amalonaticus_YG8__.RAST.CDS.3358) and (Citrobacter_amalonaticus_YG8__.RAST.CDS.3359 or Citrobacter_amalonaticus_YG8__.RAST.CDS.4256 or Citrobacter_amalonaticus_YG8__.RAST.CDS.1686)
   MetaNetX MNXR70454

21. (S)-2-Aceto-2-hydroxybutanoate pyruvate-lyase (carboxylating) (ACHBPL), EC 2.2.1.6
   2-Oxobutanoate + Hydroxy ethyl Thiamin diphosphate ⇌ (S)-2-Aceto-2-hydroxybutanoate + Thiamine diphosphate  (cytosol)
   Genes: (Citrobacter_amalonaticus_YG8__.RAST.CDS.4255 or Citrobacter_amalonaticus_YG8__.RAST.CDS.1687 or Citrobacter_amalonaticus_YG8__.RAST.CDS.3358) and (Citrobacter_amalonaticus_YG8__.RAST.CDS.3359 or Citrobacter_amalonaticus_YG8__.RAST.CDS.4256 or Citrobacter_amalonaticus_YG8__.RAST.CDS.1686)
   MetaNetX MNXR79679

22. pyruvatethiamin diphosphate acetaldehydetransferase (ACLS_a), EC 2.2.1.6
   H+ + Pyruvate + Thiamine diphosphate → CO2 + Hydroxy ethyl Thiamin diphosphate  (cytosol)
   Genes: Citrobacter_amalonaticus_YG8__.RAST.CDS.4791 or ((Citrobacter_amalonaticus_YG8__.RAST.CDS.4255 or Citrobacter_amalonaticus_YG8__.RAST.CDS.1687 or Citrobacter_amalonaticus_YG8__.RAST.CDS.3358) and (Citrobacter_amalonaticus_YG8__.RAST.CDS.3359 or Citrobacter_amalonaticus_YG8__.RAST.CDS.4256 or Citrobacter_amalonaticus_YG8__.RAST.CDS.1686)) or Citrobacter_amalonaticus_YG8__.RAST.CDS.3321
   MetaNetX MNXR73600

23. Lipoamide synthase (LPAMS), EC 1.2.4.1
   S-Acetyldihydrolipoamide + Thiamine diphosphate → Hydroxy ethyl Thiamin diphosphate + lipoamide  (cytosol)
   Genes: Citrobacter_amalonaticus_YG8__.RAST.CDS.3321
   MetaNetX MNXR79609

24. (S)-2-Acetolactate isomerase (ALACI), EC 5.4.99.3, 1.1.1.86
   (S)-2-Acetolactate ⇌ 2-Oxo-3-hydroxyisovalerate  (cytosol)
   Genes: Citrobacter_amalonaticus_YG8__.RAST.CDS.4243
   MetaNetX MNXR74397

25. ketol-acid reductoisomerase (2,3-dihydroxy-3-methylbutanoate) (KARA3), EC 1.1.1.86
   (R)-2,3-Dihydroxy-3-methylbutanoate + NADP+ ⇌ 2-Oxo-3-hydroxyisovalerate + H+ + NADPH  (cytosol)
   Genes: Citrobacter_amalonaticus_YG8__.RAST.CDS.4243
   MetaNetX MNXR74267

26. 2-Methylacetyl-CoA thiolase (MACCOAT), EC 2.3.1.16
   2-methylacetoacetyl-CoA(4-) + CoA → Acetyl-CoA + Propanoyl-CoA  (cytosol)
   Genes: Citrobacter_amalonaticus_YG8__.RAST.CDS.4694 or Citrobacter_amalonaticus_YG8__.RAST.CDS.4176 or Citrobacter_amalonaticus_YG8__.RAST.CDS.4567
   MetaNetX MNXR342

27. Methylmalonyl Coenzyme A Decarboxylase (MMCD), EC 4.1.1.9
   H+ + (S)-methylmalonyl-CoA(5-) → CO2 + Propanoyl-CoA  (cytosol)
   Genes: Citrobacter_amalonaticus_YG8__.RAST.CDS.3957
   MetaNetX MNXR74464

28. methylmalonate-semialdehyde dehydrogenase (propanol) (MMSAD2), EC 1.2.1.27
   CoA + NAD+ + Propanal → H+ + NADH + Propanoyl-CoA  (cytosol)
   Genes: Citrobacter_amalonaticus_YG8__.RAST.CDS.4363
   MetaNetX MNXR3606